Gluconeogenesis in Pyrenophora seminiperda CCB06

Class: Carbohydrate biosynthesis. Proteins placed by automatic annotation (unreviewed entries).

Member: triose-phosphate isomerase (EC 5.3.1.1). Genes: GMOD_00005954 (A0A3M7MAI6), GMOD_00007830 (A0A3M7MG42)
  D-glyceraldehyde 3-phosphate = dihydroxyacetone phosphate [RHEA:18585]
Member: pyruvate carboxylase (EC 6.4.1.1). Genes: GMOD_00005014 (A0A3M7MIH7)
  hydrogencarbonate + pyruvate + ATP = oxaloacetate + ADP + phosphate + H(+) [RHEA:20844]
